Reactions with no subsystem in Eubacterium sp 3 1 31
Subsystem of AGORA2 Eubacterium sp 3 1 31, a genome-scale metabolic model of Eubacterium sp 3 1 31, version 2.01. It holds 3 reactions and 7 genes.

- ADP [cytosol] + 4 H+ [extracellular space] + phosphate [cytosol] → ATP [cytosol] + H2O [cytosol] + 3 H+ [cytosol]. ATP synthase (four protons for one ATP) (EC 3.6.3.14), encoded by HMPREF0984_RS13310 and HMPREF0984_RS13325 and HMPREF0984_RS13315 and unknown gene and HMPREF0984_RS13330 and unknown gene and HMPREF0984_RS13320 and unknown gene and HMPREF0984_RS13290.
- 2 H+ [cytosol] + 0.5 O2 [cytosol] + Ubiquinol-8 [cytosol] → H2O [cytosol] + 2 H+ [extracellular space] + Ubiquinone-8 [cytosol]. cytochrome oxidase bd (ubiquinol-8: 2 protons) (EC 1.10.3.14), encoded by unknown genes and HMPREF0984_RS00515 and unknown gene.
- 0.0030965 10-Formyltetrahydrofolate + 0.0030965 2-Demethylmenaquinone 8 + 0.0030965 5-Methyltetrahydrofolate + 0.0030965 acyl carrier protein + 0.025011 Peptidoglycan polymer (n subunits) + 0.0030965 Adenosylcobalamin + 0.42793 L-alanine + 0.0030965 S-Adenosyl-L-methionine + 0.2467 L-arginine + 0.20083 L-asparagine + 0.20083 L-aspartate + 40.1102 ATP + 0.0030965 calcium(2+) + 0.0030965 Chloride + 0.010648 cardiolipin (tetraoctadecanoyl, n-C18:0) + 0.010648 cardiolipin (14-methyl-hexadecanoyl, anteiso-C17) + 0.010648 cardiolipin (15-methyl-hexadecanoyl, iso-C17) + 0.0030965 CoA + 0.0030965 Co2+ + 0.084104 CTP + 0.0030965 Cu2+ + 0.076147 L-cysteine + 0.019676 dATP + 0.012369 dCTP + 0.012369 dGTP + DNA replication + 0.019676 dTTP + 0.0030965 FAD + 0.0030965 Fe2+ + 0.0030965 Fe3+ + 0.21909 L-glutamine + 0.21909 L-glutamate + 0.50987 Glycine + 0.001806 glycerol teichoic acid (n=45), linked, unsubstituted + 0.001806 glycerol teichoic acid (n=45), linked, D-ala substituted + 0.001806 glycerol teichoic acid (n=45), linked, glucose substituted + 0.0030965 Reduced glutathione + 0.13541 GTP + 35.5403 H2O + 0.079264 L-histidine + 0.2418 L-isoleucine + 0.0030965 potassium + 0.37539 L-leucine + 0.28544 L-lysine + 0.1278 L-methionine + 0.0030965 magnesium + 0.0030965 Mn2+ + 0.0030965 Menaquinone 8 + 0.0030965 NAD+ + 0.0030965 NADP+ + 0.010648 phosphatidylethanolamine (dioctadecanoyl, n-C18:0) + 0.010648 Phosphatidylethanolamine (14-methyl-hexadecanoyl, anteiso-C17) + 0.010648 Phosphatidylethanolamine (15-methyl-hexadecanoyl, iso-C17) + 0.010648 Phosphatidylglycerol (dioctadecanoyl, n-C18:0) + 0.010648 Phosphatidylglycerol (14-methyl-hexadecanoyl, anteiso-C17) + 0.010648 Phosphatidylglycerol (15-methyl-hexadecanoyl, iso-C17) + 0.15452 L-phenylalanine + 0.0030965 Protoheme + 0.18435 L-proline + Protein biosynthesis + 0.0030965 Putrescine + 0.0030965 Pyridoxal 5-phosphate + 0.0030965 Ubiquinone-8 + 0.0030965 Riboflavin + RNA transcription + 0.17946 L-serine + 0.0030965 Siroheme + 0.0030965 sulfate + 0.0030965 Spermidine + 0.001885 minor teichoic acid (acetylgalactosamine glucose phosphate, n=30) + 0.001806 teichuronic acid (GlcA + GalNac, 45 repeating unit) + 0.0030965 5,6,7,8-Tetrahydrofolate + 0.0030965 Thiamine diphosphate + 0.21107 L-threonine + 0.047202 L-tryptophan + 0.12068 L-tyrosine + 0.025011 Undecaprenyl diphosphate + 0.001806 UDP-D-glucuronate + 0.090832 UTP + 0.35223 L-valine + 0.0030965 Zinc → 0.025011 Peptidoglycan polymer (n-1 subunits) + 40 ADP + 0.0030965 apoprotein + Produced biomass + 0.0030965 Cobinamide + 0.0030965 5,6-Dimethylbenzimidazole + 40 H+ + 39.9969 phosphate + 0.48461 Diphosphate in the cytosol. bio1, no gene assigned.